chorismate biosynthesis I

Organism: Panicum hallii
Source: PhalliiCyc enzyme list, placed on PMN pathways by enzyme name (computationally predicted pathway/genome database)

Steps:
[3-dehydroquinate biosynthesis I]
1. phosphoenolpyruvate + D-erythrose 4-phosphate + H2O => 3-deoxy-D-arabino-heptulosonate 7-phosphate + phosphate (EC 2.5.1.54; DAHPSYN-RXN)
   enzyme: 3-deoxy-7-phosphoheptulonate synthase, encoded by Pahal.9G381000, Pahal.9G443400, Pahal.6G242700, Pahal.2G451300
2. 3-deoxy-D-arabino-heptulosonate 7-phosphate => 3-dehydroquinate + phosphate (EC 4.2.3.4; 3-DEHYDROQUINATE-SYNTHASE-RXN)
   enzyme: 3-dehydroquinate synthase, encoded by Pahal.2G347700
[chorismate biosynthesis from 3-dehydroquinate]
3. 3-dehydroquinate => H2O + 3-dehydroshikimate (EC 4.2.1.10; 3-DEHYDROQUINATE-DEHYDRATASE-RXN)
   no enzyme is linked to this step in the database
4. H+ + 3-dehydroshikimate + NADPH => shikimate + NADP+ (EC 1.1.1.25; SHIKIMATE-5-DEHYDROGENASE-RXN)
   enzyme: shikimate dehydrogenase, encoded by Pahal.5G374900, Pahal.3G450700, Pahal.3G450800
5. shikimate + ATP => H+ + shikimate 3-phosphate + ADP (EC 2.7.1.71; SHIKIMATE-KINASE-RXN)
   enzyme: shikimate kinase, encoded by Pahal.1G396600, Pahal.7G309100, Pahal.4G262500
6. shikimate 3-phosphate + phosphoenolpyruvate => 5-enolpyruvoyl-shikimate 3-phosphate + phosphate (EC 2.5.1.19; 2.5.1.19-RXN)
   enzyme: 3-phosphoshikimate 1-carboxyvinyltransferase, encoded by Pahal.4G337500
7. 5-enolpyruvoyl-shikimate 3-phosphate => phosphate + chorismate (EC 4.2.3.5; CHORISMATE-SYNTHASE-RXN)
   enzyme: chorismate synthase, encoded by Pahal.9G528100

Genes (13): Pahal.9G381000, Pahal.9G443400, Pahal.6G242700, Pahal.2G451300, Pahal.2G347700, Pahal.5G374900, Pahal.3G450700, Pahal.3G450800, Pahal.1G396600, Pahal.7G309100, Pahal.4G262500, Pahal.4G337500, Pahal.9G528100

Identifier: ARO-PWY
Synonyms: aromatic amino acid biosynthesis; shikimate pathway
Pathway class: Chorismate Biosynthesis
Sub-pathways: chorismate biosynthesis from 3-dehydroquinate; 3-dehydroquinate biosynthesis I
Linked pathways: D-erythrose 4-phosphate -> pentose phosphate pathway (non-oxidative branch)
Evidence in the reference record: computational

Summary (from the reference record of this pathway):
Chorismate is an important intermediate that leads to the biosyntrhesis of several essential metabolites, including the aromatic amino acids L-phenylalanine, L-tyrosine and L-tryptophan, vitamins E and K, ubiquinone and certain siderophores [PMID 4200844, 2279393]. In this pathway, which is often referred to as the shikimate pathway, chorismate is synthesized from the central metabolite D-erythrose 4-phosphate. The pathway is found in prokaryotes (mostly bacteria) and several eukaryotes, including ascomycete fungi, apicomplexans, plants and algae [PMID 16963634]. The presence of the pathway in many parasites and pathogens, but not in metazoa, makes it a prime drug target [PMID 17348836]. The broad-spectrum systemic herbicide glyphosate, which is used to kill weeds (known best under the tradename Roundup) is an inhibitor of the enzyme 5-enolpyruvylshikimate-3-phosphate synthase (EC 2.5.1.19), which catalyzes a reaction in the pathway (the condensation of shikimate 3-phosphate and phosphoenolpyruvate to form 5-enolpyruvoyl-shikimate 3-phosphate). The organization and structure of the shikimate pathway enzymes varies between taxonomic groups [PMID 2824247], with a differential distribution of fused genes. In most prokaryotes the seven shikimate pathway enzymes are encoded as separate polypeptides. The plant enzymes (which are nucleus encoded, but assumed to function within the plastid) are also encoded as separate polypeptides, with the exception of AroD and AroE that have fused to a single bifunctional polypeptide. In contrast, all fungi, as well as the apicomplexan Toxoplasma gondii, possess a pentafunctional supergene which includes conserved domains homologous to the genes (in fusion order) AroB, AroA, AroL/K, AroD, and AroE [PMID 2825635, 14711585]. In Escherichia coli, the first reaction in the pathway is catalyzed by three separate enzymes, each of which is subject to feedback inhibition by one of the three amino acids that are synthesized from chorismate - L-phenylalanine, L-tyrosine and L-tryptophan. The enzyme subject to regulation by tryptophan (encoded by aroH) cannot be inhibited more than 60 percent, ensuring that sufficient enzymatic activity is present to permit synthesis of the other four metabolites synthesized from chorismate even in the presence of all three amino acids.
